Organism: Treponema denticola ATCC 35405. Proteins placed by automatic annotation (unreviewed entries).

Sub-pathway: acetate and pyruvate from L-glutamate
Step 2 of 4: methylaspartate ammonia-lyase (EC 4.3.1.2). Genes: TDE_2235 (Q73KI3)
  (2S,3S)-3-methyl-L-aspartate = mesaconate + NH4(+) [RHEA:12829]

Pathway: L-glutamate degradation via mesaconate pathway (amino-acid degradation) in Treponema denticola ATCC 35405.
